Integrated stress response (ISR) signaling pathway - Spiroplasma litorale
KEGG pathway sll04156
Organism: Spiroplasma litorale (Prokaryotes > Bacteria > Mycoplasmatota > Spiroplasma)
Genes are placed on KEGG's reference pathway by orthology. The organism may not use every step.
Class: Cellular Processes > Cell growth and death

## Genes
  SLITO_v1t110: tRNA-Met [K14230]
  SLITO_v1t120: tRNA-Met [K14230]
  SLITO_v1t140: tRNA-Met [K14230]
  dnaK (SLITO_v1c07720): molecular chaperone DnaK [K04043]
